Pathway: Galactose metabolism - Bacillus rossius redtenbacheri
KEGG pathway bror00052
Organism: Bacillus rossius redtenbacheri (Eukaryotes > Animals > Insects > other Insecta)
Derived from the reference map by orthology, which does not show that the pathway is active here.
Class: Metabolism > Carbohydrate metabolism

Galactose degradation, Leloir pathway, galactose => alpha-D-glucose-1P (module M00632, complete in this genome)
Step 1: D-Galactose <=> alpha-D-Galactose (R10619, EC 5.1.3.3). Catalysed by aldose 1-epimerase: 134529855, 134535357, 134538360.
Step 2: alpha-D-Galactose => alpha-D-Galactose 1-phosphate. ATP + alpha-D-Galactose <=> ADP + alpha-D-Galactose 1-phosphate (R01092, EC 2.7.1.6). Catalysed by galactokinase: 134541446.
Step 3: alpha-D-Galactose 1-phosphate + UDP-glucose <=> UDP-alpha-D-galactose + D-Glucose 1-phosphate. UDP-glucose + alpha-D-Galactose 1-phosphate <=> D-Glucose 1-phosphate + UDP-alpha-D-galactose (R00955, EC 2.7.7.12). Catalysed by UDPglucose--hexose-1-phosphate uridylyltransferase: Galt (134537406).
Step 4: UDP-alpha-D-galactose <=> UDP-glucose. UDP-glucose <=> UDP-alpha-D-galactose (R00291, EC 5.1.3.2). Catalysed by UDP-glucose 4-epimerase: Gale (134533278), 134542447.

Further reactions
- D-Galactose <=> Galactitol. D-Galactose + NADH + H+ <=> Galactitol + NAD+ (R01093, EC 1.1.1.21). Catalysed by aldehyde reductase: 134535873, 134535874, 134535875, 134535879, 134535961, 134535970, 134539929.
- D-Tagatose 6-phosphate <=> D-Tagatose 1,6-bisphosphate. D-Tagatose 6-phosphate + ATP <=> D-Tagatose 1,6-bisphosphate + ADP (R03236, EC 2.7.1.11). Catalysed by 6-phosphofructokinase 1: Pfk (134529313), 134542640.
- D-Tagatose 6-phosphate <=> D-Tagatose 1,6-bisphosphate. CTP + D-Tagatose 6-phosphate <=> CDP + D-Tagatose 1,6-bisphosphate (R03237, EC 2.7.1.11). Catalysed by 6-phosphofructokinase 1: Pfk, 134542640.
- D-Tagatose 6-phosphate <=> D-Tagatose 1,6-bisphosphate. UTP + D-Tagatose 6-phosphate <=> UDP + D-Tagatose 1,6-bisphosphate (R03238, EC 2.7.1.11). Catalysed by 6-phosphofructokinase 1: Pfk, 134542640.
- D-Tagatose 6-phosphate <=> D-Tagatose 1,6-bisphosphate. ITP + D-Tagatose 6-phosphate <=> IDP + D-Tagatose 1,6-bisphosphate (R03239, EC 2.7.1.11). Catalysed by 6-phosphofructokinase 1: Pfk, 134542640.
- D-Galactose <=> Galactitol. D-Galactose + NADPH + H+ <=> Galactitol + NADP+ (R01095, EC 1.1.1.21). Catalysed by aldehyde reductase: 134535873, 134535874, 134535875, 134535879, 134535961, 134535970, 134539929.
- Lactose => alpha-D-Glucose + D-Galactose. Lactose + H2O <=> alpha-D-Glucose + D-Galactose (R01678, EC 3.2.1.23). Catalysed by beta-galactosidase: 134540718.
- alpha-D-Glucose <=> alpha-D-Glucose 6-phosphate. ATP + alpha-D-Glucose <=> ADP + alpha-D-Glucose 6-phosphate (R01786, EC 2.7.1.1). Catalysed by hexokinase: Hex-A (134530369), 134539237.
- alpha-D-Glucose 6-phosphate <=> alpha-D-Glucose. alpha-D-Glucose 6-phosphate + H2O <=> alpha-D-Glucose + Orthophosphate (R01788, EC 3.1.3.9). Catalysed by glucose-6-phosphatase: G6P (134540143).
- Sucrose => D-Glucose + D-Fructose. Sucrose + H2O <=> D-Fructose + D-Glucose (R00801, EC 3.2.1.20). Catalysed by alpha-glucosidase: 134535965, 134536145, 134536289, 134536290, 134536291, 134537829, 134537883, 134540493; lysosomal alpha-glucosidase: 134535052, 134538376, 134542140.
- D-Glucose 1-phosphate <=> UDP-glucose. UTP + D-Glucose 1-phosphate <=> Diphosphate + UDP-glucose (R00289, EC 2.7.7.9). Catalysed by UTP--glucose-1-phosphate uridylyltransferase: UGP (134537360).
- D-Glucose 1-phosphate <=> alpha-D-Glucose 6-phosphate (R00959, EC 5.4.2.2). Catalysed by phosphoglucomutase: Pgm1 (134536237); phosphoglucomutase / phosphopentomutase: Pgm2a (134541468).

Modules complete in this genome
- Galactose degradation, Leloir pathway, galactose => alpha-D-glucose-1P (M00632)
- UDP-Gal biosynthesis, Gal => UDP-Gal (M00554)
